Response to Drought

Organism: Cucumis sativus
Source: Plant Reactome R-CSA-9623744

Inferred computationally, by protein orthology, from the curated rice pathway; names of forms and residue numbers follow that pathway's proteins.

Part of: Responses to stimuli: abiotic stimuli and stresses
Sub-pathways:
- HSFA7/ HSFA6B-regulatory network-induced by drought and ABA.
- Abscisic acid (ABA) mediated signaling

Members (sub-pathways included) (11): Csa_1G448920, Csa_4G454650, LOC101206398, LOC101206871, LOC101207512, LOC101207918, LOC101209176, LOC101212660, LOC101220131, LOC101220425, PP2C2